AALP_AA3G366400 targets
Arabis alpina, PlantRegMap

Method: promoter scan with the factor's binding motif, no further support

Genes with the motif in their promoter (713):
AALP_AAs69847U000300, AALP_AA1G059400, AALP_AA8G244100, AALP_AA1G313000, AALP_AA2G134600, AALP_AA1G179100, AALP_AAs51800U000200, AALP_AA8G192000, AALP_AA8G056600, AALP_AA3G157100, AALP_AA1G164400, AALP_AA4G206600, AALP_AA2G165800, AALP_AAs75002U000100, AALP_AA6G332300, AALP_AA7G021100, AALP_AAs65278U000300, AALP_AA3G118000, AALP_AA5G051500, AALP_AA2G046100, AALP_AA8G017100, AALP_AA4G197300, AALP_AA5G121100, AALP_AAs56901U000100, AALP_AA2G007900,
AALP_AAs39079U000100, AALP_AA8G073200, AALP_AA1G294400, AALP_AA6G344400, AALP_AA8G006300, AALP_AA6G251700, AALP_AAs40302U000100, AALP_AA5G177700, AALP_AA7G240800, AALP_AA4G025000, AALP_AA6G217000, AALP_AA1G021400, AALP_AA6G018200, AALP_AA5G181400, AALP_AA6G096500, AALP_AA4G259200, AALP_AA2G110400, AALP_AA2G239000, AALP_AA8G280900, AALP_AA8G435800, AALP_AA7G053200, AALP_AA2G244800, AALP_AA3G266200, AALP_AA7G110800, AALP_AA8G399800,
AALP_AA1G269400, AALP_AA1G331500, AALP_AA8G161500, AALP_AA7G141000, AALP_AA5G278700, AALP_AA8G435700, AALP_AA8G185200, AALP_AA5G262700, AALP_AA5G087400, AALP_AA1G022300, AALP_AA4G181300, AALP_AAs65931U000100, AALP_AA1G199100, AALP_AA6G180400, AALP_AAs65924U000100, AALP_AA5G142400, AALP_AA5G221800, AALP_AA3G311100, AALP_AA1G081600, AALP_AAs55143U000300, AALP_AA8G514500, AALP_AA6G248700, AALP_AA8G208300, AALP_AA8G067600, AALP_AA6G030800,
AALP_AA6G056800, AALP_AA8G386000, AALP_AA3G103200, AALP_AA2G197100, AALP_AAs72137U000100, AALP_AA3G158300, AALP_AA8G275000, AALP_AA2G012700, AALP_AA1G151100, AALP_AA3G100900, AALP_AA6G098500, AALP_AA2G060100, AALP_AA4G141400, AALP_AA6G233500, AALP_AAs65069U000100, AALP_AA3G081400, AALP_AA7G012000, AALP_AA4G245600, AALP_AAs69744U000100, AALP_AA8G509600, AALP_AA6G016000, AALP_AA6G105700, AALP_AA6G109100, AALP_AA8G051100, AALP_AA6G061300,
AALP_AA4G052800, AALP_AA3G072600, AALP_AA6G358500, AALP_AA5G027300, AALP_AA3G161600, AALP_AA7G231200, AALP_AA2G145500, AALP_AA4G035900, AALP_AA2G180500, AALP_AA7G155300, AALP_AA1G110300, AALP_AA8G329800, AALP_AA2G029400, AALP_AA8G207600, AALP_AA7G170600, AALP_AA3G273600, AALP_AA6G207200, AALP_AA6G015600, AALP_AA2G141700, AALP_AAs67063U000100, AALP_AA4G099000, AALP_AAs69805U000100, AALP_AA3G265100, AALP_AA4G223300, AALP_AA8G430600,
AALP_AA3G371500, AALP_AA5G260100, AALP_AA7G166100, AALP_AAs62936U000200, AALP_AA8G199400, AALP_AAs46504U000200, AALP_AA4G000500, AALP_AA5G198400, AALP_AAs38924U000200, AALP_AA3G213900, AALP_AA4G224300, AALP_AA5G055700, AALP_AA6G305000, AALP_AA8G023200, AALP_AA7G044300, AALP_AA6G184200, AALP_AA3G238800, AALP_AA1G134500, AALP_AA1G288300, AALP_AAs60950U000100, AALP_AA4G013200, AALP_AA8G188500, AALP_AA1G134700, AALP_AAs40879U000100, AALP_AA8G150400,
AALP_AA7G201500, AALP_AA5G284600, AALP_AA8G064400, AALP_AA7G139900, AALP_AA7G169200, AALP_AA8G203000, AALP_AA1G137100, AALP_AA3G008800, AALP_AA5G059600, AALP_AA1G194800, AALP_AA4G099100, AALP_AAs39140U000600, AALP_AA1G274100, AALP_AA8G014900, AALP_AA4G177700, AALP_AA4G210600, AALP_AAs66525U000100, AALP_AA7G210700, AALP_AA5G234800, AALP_AA3G324400, AALP_AA5G269300, AALP_AA6G259800, AALP_AA4G002600, AALP_AA2G006600, AALP_AA6G264300,
AALP_AA3G207800, AALP_AA6G191700, AALP_AAs47726U000200, AALP_AA2G130400, AALP_AA1G093500, AALP_AA8G144600, AALP_AA5G127900, AALP_AA2G068900, AALP_AAs72209U000200, AALP_AA4G216000, AALP_AA3G294500, AALP_AA6G216300, AALP_AA8G375800, AALP_AA7G202300, AALP_AA6G098000, AALP_AA3G154300, AALP_AA7G102600, AALP_AA8G180800, AALP_AA3G135700, AALP_AA8G328300, AALP_AA5G144100, AALP_AA8G424000, AALP_AA7G231900, AALP_AA7G110500, AALP_AA3G304700,
AALP_AA1G334500, AALP_AA5G113900, AALP_AA8G303200, AALP_AA6G234800, AALP_AA7G205500, AALP_AA6G073200, AALP_AAs72314U000500, AALP_AAs60104U000100, AALP_AA3G332800, AALP_AA7G107200, AALP_AAs66747U002100, AALP_AA5G127100, AALP_AA3G016500, AALP_AA4G057700, AALP_AA8G323200, AALP_AA1G318100, AALP_AA2G043400, AALP_AA3G252700, AALP_AA3G344100, AALP_AA7G102700, AALP_AA8G323300, AALP_AA8G196200, AALP_AA5G153200, AALP_AA6G006000, AALP_AA2G162200,
AALP_AA4G076200, AALP_AA8G284700, AALP_AAs75054U000200, AALP_AA3G211200, AALP_AA2G103900, AALP_AAs55754U000100, AALP_AA2G154700, AALP_AA2G244700, AALP_AA3G284600, AALP_AA8G047100, AALP_AA5G250500, AALP_AAs48667U000100, AALP_AA8G035400, AALP_AA8G368400, AALP_AA8G068200, AALP_AA8G293600, AALP_AA6G054800, AALP_AA8G335000, AALP_AA5G162100, AALP_AA4G060200, AALP_AA5G136100, AALP_AA4G114200, AALP_AA5G289200, AALP_AA3G098200, AALP_AA7G269200,
AALP_AA6G282000, AALP_AA7G011900, AALP_AA4G182700, AALP_AA1G023600, AALP_AA8G258200, AALP_AA2G018100, AALP_AAs67984U000400, AALP_AA4G060400, AALP_AA8G125700, AALP_AAs55710U000100, AALP_AA6G041000, AALP_AA8G355400, AALP_AA1G298000, AALP_AA7G198900, AALP_AA4G273300, AALP_AA8G407800, AALP_AA1G158600, AALP_AA4G186500, AALP_AA1G068100, AALP_AA8G500100, AALP_AA2G098100, AALP_AAs71127U000200, AALP_AA8G234900, AALP_AA6G153000, AALP_AA5G212100,
AALP_AA2G017100, AALP_AA8G425900, AALP_AA6G337200, AALP_AA3G268700, AALP_AA1G254700, AALP_AA8G473400, AALP_AA2G175800, AALP_AA8G191500, AALP_AA4G246200, AALP_AA7G009400, AALP_AA8G320400, AALP_AA1G123300, AALP_AA6G011800, AALP_AAs69130U000100, AALP_AA2G090100, AALP_AA2G160400, AALP_AA6G120200, AALP_AA4G182600, AALP_AA1G197500, AALP_AA1G095600, AALP_AA1G175100, AALP_AA1G164000, AALP_AA8G407700, AALP_AA6G236400, AALP_AA5G133500,
AALP_AA6G245700, AALP_AA7G180400, AALP_AA8G302300, AALP_AA8G495800, AALP_AA6G295200, AALP_AA6G211500, AALP_AA3G268800, AALP_AA4G013100, AALP_AA8G188400, AALP_AA4G125900, AALP_AA7G251500, AALP_AA1G031600, AALP_AA4G077500, AALP_AA2G089600, AALP_AA4G088800, AALP_AA4G002700, AALP_AA1G188600, AALP_AA5G267300, AALP_AA1G137000, AALP_AAs65278U000100, AALP_AA1G208800, AALP_AAs64980U000100, AALP_AA8G389500, AALP_AA7G006700, AALP_AA5G169100,
AALP_AAs61898U000100, AALP_AA8G200500, AALP_AA1G119100, AALP_AA2G251800, AALP_AA4G016900, AALP_AA6G307500, AALP_AA2G007000, AALP_AA5G238000, AALP_AAs65400U000600, AALP_AA5G231100, AALP_AA2G103800, AALP_AA7G157100, AALP_AA8G341700, AALP_AA3G012700, AALP_AA1G213900, AALP_AA8G369400, AALP_AA7G200800, AALP_AA6G271900, AALP_AAs66709U000100, AALP_AA3G023900, AALP_AA3G312400, AALP_AA8G280600, AALP_AA2G203900, AALP_AA1G170000, AALP_AA8G281000,
AALP_AA8G155400, AALP_AA8G489500, AALP_AAs69847U000400, AALP_AAs67532U001300, AALP_AA4G190500, AALP_AA1G045000, AALP_AA1G279400, AALP_AA5G038400, AALP_AAs67670U000200, AALP_AAs59170U000100, AALP_AA8G062600, AALP_AA1G331100, AALP_AA8G511000, AALP_AA6G304800, AALP_AA1G208700, AALP_AA4G011900, AALP_AA8G420700, AALP_AA4G214500, AALP_AA2G091500, AALP_AA8G113100, AALP_AA8G051700, AALP_AA5G024300, AALP_AA3G051000, AALP_AA6G152300, AALP_AA2G032900,
AALP_AA1G142200, AALP_AA5G083200, AALP_AA6G174900, AALP_AA1G234600, AALP_AA6G205800, AALP_AA8G000400, AALP_AA5G077500, AALP_AA3G308500, AALP_AA4G132900, AALP_AA4G228700, AALP_AA4G047600, AALP_AA6G350800, AALP_AA5G240300, AALP_AA5G219900, AALP_AAs50104U000100, AALP_AA5G191600, AALP_AA4G018100, AALP_AA3G145100, AALP_AA3G009300, AALP_AA8G343500, AALP_AA8G119500, AALP_AA8G510900, AALP_AA8G501600, AALP_AA6G073100, AALP_AA5G214500,
AALP_AA7G198400, AALP_AA5G067000, AALP_AAs52028U000100, AALP_AAs74380U000100, AALP_AAs74008U000300, AALP_AA7G207300, AALP_AA8G001300, AALP_AA6G323200, AALP_AA6G218700, AALP_AA6G007200, AALP_AA7G123300, AALP_AA5G131000, AALP_AA6G047800, AALP_AA5G130900, AALP_AA8G347500, AALP_AA7G142400, AALP_AA7G170300, AALP_AA3G101000, AALP_AA8G205500, AALP_AA3G127300, AALP_AA8G300000, AALP_AA1G040300, AALP_AA1G294300, AALP_AA1G025000, AALP_AA5G050000,
AALP_AA6G176300, AALP_AA2G086300, AALP_AA7G236400, AALP_AA1G280000, AALP_AA3G079100, AALP_AA6G141800, AALP_AA1G075600, AALP_AA8G366200, AALP_AA8G093000, AALP_AA5G291900, AALP_AA3G245400, AALP_AA7G021200, AALP_AAs53632U000100, AALP_AA1G124200, AALP_AA6G085900, AALP_AA6G358300, AALP_AA5G212000, AALP_AA1G254800, AALP_AA7G141100, AALP_AA3G005000, AALP_AA6G284900, AALP_AA6G244700, AALP_AA8G333000, AALP_AA2G263000, AALP_AA5G002100,
AALP_AA8G423000, AALP_AA1G233400, AALP_AA5G288200, AALP_AA8G302700, AALP_AA3G132600, AALP_AAs47082U000100, AALP_AA1G117500, AALP_AA2G064600, AALP_AA3G144800, AALP_AAs40358U000100, AALP_AA7G018100, AALP_AA3G273800, AALP_AA3G035300, AALP_AA7G089300, AALP_AA8G223000, AALP_AA4G136600, AALP_AA6G093000, AALP_AA1G211400, AALP_AA8G303000, AALP_AA1G205400, AALP_AA6G030700, AALP_AA4G172500, AALP_AA5G261000, AALP_AA2G192400, AALP_AA6G334900,
AALP_AA7G172700, AALP_AA6G250300, AALP_AA1G026400, AALP_AA3G278800, AALP_AAs68725U000200, AALP_AA8G199200, AALP_AA3G341500, AALP_AAs42262U000500, AALP_AA2G111900, AALP_AAs41118U000100, AALP_AA5G073400, AALP_AA6G152100, AALP_AA6G194700, AALP_AA6G281900, AALP_AA5G087300, AALP_AA3G111700, AALP_AA8G506400, AALP_AAs74414U000100, AALP_AA7G245100, AALP_AA4G140600, AALP_AAs73675U000500, AALP_AA6G214400, AALP_AA8G308000, AALP_AA3G207900, AALP_AA5G104100,
AALP_AA1G024300, AALP_AA6G018000, AALP_AA8G278300, AALP_AA8G197100, AALP_AAs43932U000100, AALP_AA7G107700, AALP_AA3G375500, AALP_AA3G226100, AALP_AA8G429200, AALP_AA2G040400, AALP_AA5G099300, AALP_AA5G196000, AALP_AA8G312200, AALP_AA1G247600, AALP_AA8G388200, AALP_AA2G140500, AALP_AA8G141600, AALP_AA3G132100, AALP_AA3G213800, AALP_AA3G371600, AALP_AA2G048100, AALP_AA5G153600, AALP_AA6G141700, AALP_AAs68488U000700, AALP_AA7G145100,
AALP_AA6G305800, AALP_AA1G288200, AALP_AA3G092900, AALP_AA6G226800, AALP_AA3G220200, AALP_AA8G205600, AALP_AA2G253500, AALP_AA1G066900, AALP_AA1G038000, AALP_AA8G167200, AALP_AA2G255600, AALP_AA6G242800, AALP_AA1G183200, AALP_AA2G078800, AALP_AA8G083400, AALP_AA2G091300, AALP_AA1G276200, AALP_AAs48356U000400, AALP_AA3G160500, AALP_AA7G035500, AALP_AA3G165500, AALP_AAs40079U000100, AALP_AA8G309600, AALP_AA7G015800, AALP_AA7G183800,
AALP_AA3G263500, AALP_AAs73361U000100, AALP_AA4G025300, AALP_AA6G117400, AALP_AA8G098400, AALP_AA3G333700, AALP_AA1G151000, AALP_AA6G237600, AALP_AA8G116600, AALP_AA5G066000, AALP_AA3G122200, AALP_AA7G269300, AALP_AA7G183400, AALP_AA2G092800, AALP_AA6G248900, AALP_AAs64770U000100, AALP_AA1G340400, AALP_AA3G009200, AALP_AA5G220700, AALP_AA6G255700, AALP_AA5G291800, AALP_AA4G082300, AALP_AAs60861U000100, AALP_AAs71129U000200, AALP_AA3G332200,
AALP_AA4G100100, AALP_AA3G226900, AALP_AA8G380400, AALP_AA7G133700, AALP_AA6G029000, AALP_AA6G329000, AALP_AAs53678U000100, AALP_AA4G116000, AALP_AA6G106900, AALP_AA8G333100, AALP_AA8G301900, AALP_AA4G061300, AALP_AA7G156400, AALP_AAs41929U000200, AALP_AA4G250200, AALP_AA8G401000, AALP_AA1G331700, AALP_AA8G135500, AALP_AA8G139100, AALP_AA7G145200, AALP_AA2G064000, AALP_AA1G125600, AALP_AA1G143700, AALP_AA5G212900, AALP_AA3G049700,
AALP_AA2G027500, AALP_AA1G180000, AALP_AA7G235300, AALP_AA7G073200, AALP_AA4G273200, AALP_AA8G499200, AALP_AA8G483500, AALP_AA7G204800, AALP_AA3G021600, AALP_AA2G160300, AALP_AA8G265200, AALP_AA4G091900, AALP_AA8G305400, AALP_AA8G018000, AALP_AA7G089700, AALP_AA6G160100, AALP_AA5G093200, AALP_AAs40079U000200, AALP_AA8G347600, AALP_AA8G181200, AALP_AA3G264700, AALP_AA5G229000, AALP_AA2G172400, AALP_AAs42753U000200, AALP_AA5G189100,
AALP_AA4G176100, AALP_AA5G068100, AALP_AA2G123600, AALP_AA8G248000, AALP_AA3G356000, AALP_AAs55697U000200, AALP_AA5G120500, AALP_AA8G028200, AALP_AAs45595U000100, AALP_AA1G291900, AALP_AA1G106300, AALP_AA5G095900, AALP_AA1G221400, AALP_AAs71812U000100, AALP_AA6G269100, AALP_AA6G321100, AALP_AA8G512100, AALP_AA8G459000, AALP_AA7G244200, AALP_AA8G183800, AALP_AA1G341600, AALP_AA8G200300, AALP_AA6G015500, AALP_AAs58843U000200, AALP_AA1G127300,
AALP_AA4G119100, AALP_AA5G048400, AALP_AAs47067U000300, AALP_AA7G120200, AALP_AA1G111600, AALP_AA3G180600, AALP_AA5G085600, AALP_AA6G340500, AALP_AA2G158500, AALP_AA8G386300, AALP_AAs63960U000100, AALP_AA1G041500, AALP_AA7G074400, AALP_AA8G182500, AALP_AA8G443500, AALP_AA8G336800, AALP_AA8G248100, AALP_AA4G056100, AALP_AA7G036000, AALP_AA1G298900, AALP_AA8G368500, AALP_AAs50688U000100, AALP_AA1G271700, AALP_AA1G233200, AALP_AA8G363200,
AALP_AA2G034900, AALP_AA2G060300, AALP_AA8G501700, AALP_AA8G014100, AALP_AA8G500200, AALP_AA8G191000, AALP_AA7G148800, AALP_AA4G222600, AALP_AA8G335800, AALP_AA7G021000, NTH1, AALP_AA1G162000, AALP_AA8G036100, AALP_AA1G271900, AALP_AA6G246000, AALP_AA2G039900, AALP_AA7G057100, AALP_AA2G203800, AALP_AAs48252U000300, AALP_AA2G090200, AALP_AA6G223700, AALP_AA3G175100, AALP_AA3G303600, AALP_AA5G077200, AALP_AA5G129700,
AALP_AA7G199500, AALP_AA8G144300, AALP_AA7G233700, AALP_AA3G366200, AALP_AA5G216200, AALP_AA4G087400, AALP_AA8G499100, AALP_AA4G088900, AALP_AAs63758U000300, AALP_AA8G003700, AALP_AA6G219800, AALP_AAs65482U000100, AALP_AA4G098200
